Pathway: Aminobenzoate degradation - Gulosibacter molinativorax
KEGG pathway gmn00627
Organism: Gulosibacter molinativorax (Prokaryotes > Bacteria > Actinomycetota > Gulosibacter)
Projected from a reference pathway through KEGG orthologs, so not all of it need apply to this organism.
Class: Metabolism > Xenobiotics biodegradation and metabolism

Reactions:
  Benzoyl phosphate => Benzoate. Benzoyl phosphate + H2O <=> Benzoate + Orthophosphate (R01421, EC 3.6.1.7). Catalysed by acylphosphatase: acyP (GMOLON4_1373).
  Phenol => Catechol. Phenol + Oxygen + NADPH + H+ <=> Catechol + NADP+ + H2O (R00815, EC 1.14.13.7). Catalysed by phenol 2-monooxygenase (NADPH): pcpB (GMOLON4_1800), mobA (GMOLON4_866).
  Benzonitrile => Benzoate. Benzonitrile + 2 H2O <=> Benzoate + Ammonia (R05591, EC 3.5.5.1). Catalysed by nitrilase: nitA (GMOLON4_2233).
